RNA biosynthesis > transcriptional regulation > transcription factor (TIFY)
Chenopodium quinoa, MapMan bin assignment (PLAZA 5.0)

Identifier: 15.5.43
Parent bin: RNA biosynthesis > transcriptional regulation

Genes assigned to this bin (7):
AUR62035399, AUR62024850, LOC110685474, LOC110721818, LOC110684410, LOC110688060, LOC110715732
